Fatty acids biosynthesis in Thermosphaera aggregans DSM 11486

Genome GCF_000092185.1 (Crenarchaeota); 3 of 15 orthologous groups present.

- AccB, Biotin carboxyl carrier protein (COG0511): TAGG_RS02110 (WP_013129287.1, 171 aa)
- FabG, 3-oxoacyl-[acyl-carrier-protein] reductase (COG1028; EC 1.1.1.100): TAGG_RS06755 (WP_013130192.1, 300 aa)
  a (3R)-hydroxyacyl-[ACP] + NADP(+) = a 3-oxoacyl-[ACP] + NADPH + H(+)
- PaaJ, Acetyl-CoA acetyltransferase (COG0183; EC 2.3.1.9): TAGG_RS02120 (WP_013129289.1, 391 aa)
  2 acetyl-CoA = acetoacetyl-CoA + CoA
Not found in this genome: AccA (COG0825), AccC (COG0439), AccD (COG0777), FabD (COG0331), FabH (COG0332), FabA (COG0764), FabI (COG0623), FabB (COG0304), FadB (COG1250), CaiD (COG1024), CaiA (COG1960), AcpP (COG0236)
